Organism: Oryza sativa japonica
Source: OryzaCyc PMN 17 (computationally predicted pathway/genome database)

Steps:
1. ATP + CMP <=> ADP + CDP (EC 2.7.4.14, 2.7.4.25)
   enzyme: UMP/CMP kinase, encoded by Os06g0109600, Os04g0105500, Os06g0203500, Os02g0778400, Os07g0624700
2. ATP + CDP => ADP + CTP (EC 2.7.4.6)
   no enzyme is linked to this step in the database

Genes (5): Os06g0109600, Os04g0105500, Os06g0203500, Os02g0778400, Os07g0624700

Pathway name: CMP phosphorylation

Identifier: PWY-7205
Pathway class: Pyrimidine Nucleotide Salvage
Part of: superpathway of pyrimidine ribonucleosides salvage
Linked pathways: CMP -> pyrimidine ribonucleosides salvage I
References: PMID 19563437, 21828290

Summary:
Supporting evidence for this pathway in Oryza sativa Japonica Group: This pathway is on the list of Accept-If-Predicted Pathways (AIPP) generated for the COMET project, which includes pathways that are present widely throughout the plant kingdom. The AIPP list contains pathways that are automatically accepted if they are predicted for any plant species database. However, AIPP pathways are not automatically imported into databases if they are not predicted by the Pathologic program. Summary from MetaCyc: General Background The essential ribonucleoside triphosphates (UTP and CTP) can be synthesized either de novo (see superpathway of pyrimidine ribonucleotides de novo biosynthesis) or by utilizing free pyrimidine bases (uracil and cytosine) or their nucleosides (uridine and cytidine) by importing them from the environment. Both free bases and nucleosides can be imported into the cell by specialized transporters [PMID 8982282, 22616996, 22857534]. On the other hand, nucleotides (which are phosphorylated) can not be imported due to their negative charge, and thus can not be salvaged from the environment. Salvage is very important for many type of organisms and cells. Studies with the plant Arabidopsis thaliana showed that uracil salvage is necessary for early development [PMID 19563437] and that uridine salvage plays a crucial role in photoassimilate allocation and partioning [PMID 21828290]. The inability to salvage uracil caused a light-dependent dramatic pale-green to albino phenotype, dwarfism and the inability to produce viable progeny in loss-of-function mutants [PMID 19563437]. In mammals it is generally accepted that only the liver and kidney maintain de novo pyrimidine and purine synthesis, and supply other tissues and organs, including the brain, with pyrimidine nucleosides (mainly uridine) and purine nucleosides and bases for nucleotide synthesis [PMID 11782482, 15772079, 16769123]. Any of the pyrimidine bases and pyrimidine nucleosides can in theory serve as a total source of pyrimidine for ribonucleoside triphosphates biosynthesis (and subsequently for deoxyribonucleoside triphosphates synthesis). It is well documented that yeast prefer to salvage nucleobases, while animals prefer the salvage of nucleosides. About This Pathway CTP is one of the building blocks of RNA. It is synthesized de novo from UTP (see UTP and CTP de novo biosynthesis). However, when CMP is available via salvage of cytidine nucleosides, it can be phosphorylated to CTP by the action of two kinases. The first phosphorylation, from CMP to CDP, is catalyzed in prokaryotes by a dedicated (d)CMP kinase (EC 2.7.4.25) and in eukaryotes by the bifunctional UMP/CMP kinase (EC 2.7.4.14). The second phophorylation, from CDP to CTP, is catalyzed in all organisms by the broad-substrate range nucleoside diphosphate kinase (EC 2.7.4.6).
